GMP biosynthesis via salvage pathway in Vagococcus humatus

Class: Purine metabolism. Proteins placed by automatic annotation (unreviewed entries).

Sub-pathway: GMP from guanine
Step 1 of 1: hypoxanthine phosphoribosyltransferase (EC 2.4.2.8). Genes: hpt (C7P63_10205, A0A3R9YBM6)
  GMP + diphosphate = guanine + 5-phospho-alpha-D-ribose 1-diphosphate [RHEA:25424]
  IMP + diphosphate = hypoxanthine + 5-phospho-alpha-D-ribose 1-diphosphate [RHEA:17973]
